# Vesicle trafficking > Golgi-ER retrograde trafficking > vesicle tethering > DSL1 tethering complex

Organism: Hordeum vulgare
Source: MapMan bin assignment (PLAZA 5.0)

Vesicle trafficking > Golgi-ER retrograde trafficking > vesicle tethering > DSL1 tethering complex > component MAG2 (2):
Horvu_MOREX_6H01G469200 Horvu_MOREX_2H01G107500

Vesicle trafficking > Golgi-ER retrograde trafficking > vesicle tethering > DSL1 tethering complex > component MIP1 (1):
- Horvu_MOREX_7H01G541500

Vesicle trafficking > Golgi-ER retrograde trafficking > vesicle tethering > DSL1 tethering complex > component MIP2 (1):
- Horvu_MOREX_6H01G505200

Vesicle trafficking > Golgi-ER retrograde trafficking > vesicle tethering > DSL1 tethering complex > component MIP3 (1):
Horvu_MOREX_4H01G133100

Identifier: 22.2.3.2
Parent bin: Vesicle trafficking > Golgi-ER retrograde trafficking > vesicle tethering
Child terms with annotated genes: Vesicle trafficking > Golgi-ER retrograde trafficking > vesicle tethering > DSL1 tethering complex > component MAG2 (2); Vesicle trafficking > Golgi-ER retrograde trafficking > vesicle tethering > DSL1 tethering complex > component MIP1 (1); Vesicle trafficking > Golgi-ER retrograde trafficking > vesicle tethering > DSL1 tethering complex > component MIP2 (1); Vesicle trafficking > Golgi-ER retrograde trafficking > vesicle tethering > DSL1 tethering complex > component MIP3 (1)
